# Pag.A14G000698.1.v3.1
Organism: Populus alba x Populus glandulosa

Ligands in cell-cell communication lists:
- Pag.A06G000956.1.v3.1: listed by PlantPhoneDB; from orthologs
- Pag.A06G000956.2.v3.1: listed by PlantPhoneDB; from orthologs
- Pag.A16G000818.2.v3.1: listed by PlantPhoneDB; from orthologs
- Pag.B06G000856.2.v3.1: listed by PlantPhoneDB; from orthologs
- Pag.B09G000115.1.v3.1: listed by PlantPhoneDB; from orthologs